A KEGG organism pathway
Organism: Metapseudomonas resinovorans (Prokaryotes > Bacteria > other Gammaproteobacteria > Metapseudomonas)
The steps and any description are KEGG's general ones. This genome's genes are matched to them by orthology.

## Reactions
* 2-Bromomaleylacetate => 2-Maleylacetate. 2-Bromomaleylacetate + NADH + H+ <=> 2-Maleylacetate + NAD+ + Bromide (R07781, EC 1.3.1.32). Catalysed by maleylacetate reductase: macA (PCA10_31800).
* 2-Fluorobenzoate => 2-Fluorocyclohexadiene-cis,cis-1,2-diol-1-carboxylate. 2-Fluorobenzoate + NADH + H+ + Oxygen <=> 2-Fluorocyclohexadiene-cis,cis-1,2-diol-1-carboxylate + NAD+ (R08100, EC 1.14.12.10). Catalysed by benzoate/toluate 1,2-dioxygenase subunit alpha: benA (PCA10_30940); benzoate/toluate 1,2-dioxygenase subunit beta: benB (PCA10_30930); benzoate/toluate 1,2-dioxygenase reductase component: benC (PCA10_30920).
* 2-Fluorobenzoate => 6-Fluorocyclohexadiene-cis,cis-1,2-diol-1-carboxylate. 2-Fluorobenzoate + NADH + H+ + Oxygen <=> 6-Fluorocyclohexadiene-cis,cis-1,2-diol-1-carboxylate + NAD+ (R08101, EC 1.14.12.10). Catalysed by benzoate/toluate 1,2-dioxygenase subunit alpha: benA; benzoate/toluate 1,2-dioxygenase subunit beta: benB; benzoate/toluate 1,2-dioxygenase reductase component: benC.
* 3-Fluorocatechol => 2-Fluoro-cis,cis-muconate. 3-Fluorocatechol + Oxygen <=> 2-Fluoro-cis,cis-muconate (R08114, EC 1.13.11.1). Catalysed by catechol 1,2-dioxygenase: catA (PCA10_14870), PCA10_17920.
* 4-Fluorocatechol => 3-Fluoro-cis,cis-muconate. 4-Fluorocatechol + Oxygen <=> 3-Fluoro-cis,cis-muconate (R08115, EC 1.13.11.1). Catalysed by catechol 1,2-dioxygenase: catA, PCA10_17920.
* 3-Fluoro-cis,cis-muconate <=> 4-Fluoromuconolactone (R08116, EC 5.5.1.1). Catalysed by muconate cycloisomerase: catB (PCA10_14850).
* 3-Fluorobenzoate => 3-Fluorocyclohexadiene-cis,cis-1,2-diol-1-carboxylate. 3-Fluorobenzoate + NADH + Oxygen + H+ <=> 3-Fluorocyclohexadiene-cis,cis-1,2-diol-1-carboxylate + NAD+ (R08108, EC 1.14.12.10). Catalysed by benzoate/toluate 1,2-dioxygenase subunit alpha: benA; benzoate/toluate 1,2-dioxygenase subunit beta: benB; benzoate/toluate 1,2-dioxygenase reductase component: benC.
* 3-Fluorocyclohexadiene-cis,cis-1,2-diol-1-carboxylate => 3-Fluorocatechol. 3-Fluorocyclohexadiene-cis,cis-1,2-diol-1-carboxylate + NAD+ <=> 3-Fluorocatechol + NADH + CO2 + H+ (R08111, EC 1.3.1.25). Catalysed by dihydroxycyclohexadiene carboxylate dehydrogenase: benD (PCA10_30910).
* 3-Fluorobenzoate => 5-Fluorocyclohexadiene-cis,cis-1,2-diol-1-carboxylate. 3-Fluorobenzoate + NADH + H+ + Oxygen <=> 5-Fluorocyclohexadiene-cis,cis-1,2-diol-1-carboxylate + NAD+ (R08109, EC 1.14.12.10). Catalysed by benzoate/toluate 1,2-dioxygenase subunit alpha: benA; benzoate/toluate 1,2-dioxygenase subunit beta: benB; benzoate/toluate 1,2-dioxygenase reductase component: benC.
* 5-Fluorocyclohexadiene-cis,cis-1,2-diol-1-carboxylate => 4-Fluorocatechol. 5-Fluorocyclohexadiene-cis,cis-1,2-diol-1-carboxylate + NAD+ <=> 4-Fluorocatechol + NADH + CO2 + H+ (R08112, EC 1.3.1.25). Catalysed by dihydroxycyclohexadiene carboxylate dehydrogenase: benD.
* 4-Fluorobenzoate => 4-Fluorocyclohexadiene-cis,cis-1,2-diol-1-carboxylate. 4-Fluorobenzoate + NADH + H+ + Oxygen <=> 4-Fluorocyclohexadiene-cis,cis-1,2-diol-1-carboxylate + NAD+ (R08110, EC 1.14.12.10). Catalysed by benzoate/toluate 1,2-dioxygenase subunit alpha: benA; benzoate/toluate 1,2-dioxygenase subunit beta: benB; benzoate/toluate 1,2-dioxygenase reductase component: benC.
* 4-Fluorocyclohexadiene-cis,cis-1,2-diol-1-carboxylate => 4-Fluorocatechol. 4-Fluorocyclohexadiene-cis,cis-1,2-diol-1-carboxylate + NAD+ <=> 4-Fluorocatechol + NADH + CO2 + H+ (R08113, EC 1.3.1.25). Catalysed by dihydroxycyclohexadiene carboxylate dehydrogenase: benD.

This pathway is Fluorobenzoate degradation - Metapseudomonas resinovorans.
KEGG pathway pre00364
Class: Metabolism > Xenobiotics biodegradation and metabolism
